L-threonine degradation via oxydo-reductase pathway in Brevundimonas naejangsanensis

Class: Amino-acid degradation. Proteins placed by automatic annotation (unreviewed entries).

Sub-pathway: glycine from L-threonine
Step 2 of 2: glycine C-acetyltransferase (EC 2.3.1.29). Genes: kbl (DA69_07270, A0A172Y9L5), kbl (D8I30_00695, A0A494RI64)
  glycine + acetyl-CoA = (2S)-2-amino-3-oxobutanoate + CoA [RHEA:20736]
